A pathway in Mus musculus.

Interactions (the order is not curated; it follows the arrows of the diagram):
1. (Wnt16, Wnt1, Wnt4, Wnt2, Wnt3, Wnt5a, Wnt6, Wnt7a, Wnt7b, Wnt8a, Wnt8b, Wnt10b, Wnt11, Wnt2b, Wnt9a, Wnt9b, Wnt10a, Wnt5b, Wnt3a) binds (Fzd10, Fzd2, Fzd5, Fzd3, Fzd1, Fzd4, Fzd6, Fzd7, Fzd8, Fzd9, Lrp5, Lrp6)
2. (Fzd10, Fzd2, Fzd5, Fzd3, Fzd1, Fzd4, Fzd6, Fzd7, Fzd8, Fzd9, Lrp5, Lrp6) inhibits Gsk3b {P at Ser9} [colorectal epithelial cell] (dashed line)
3. Gsk3b {P at Ser9} [colorectal epithelial cell] inhibits Ctnnb1 [colorectal epithelial cell]
4. Ctnnb1 [colorectal epithelial cell] is converted to Snai1 [nucelus] (PMID 29258163)
5. Snai1 [nucelus] modifies Snai1 {P at Ser11} [colorectal epithelial cell] (catalysed by Pkd1 [nucelus])
6. Snai1 [nucelus] leads to Snai1 {P at Ser96} [nucelus] (catalysed by Gsk3b {P at Ser9} [colorectal epithelial cell])
7. Snai1 [nucelus] -> (Twist1 {P at Ser68}, Twist2 {P}) (transcription/translation) (PMID 29258163, 24556840)
8. Snai1 [nucelus] -> Snai2 [nucelus] (transcription/translation) (PMID 29258163)
9. Snai1 [nucelus] -> Zeb2 [nucelus] (transcription/translation) (PMID 29258163)
10. Snai1 [nucelus] modifies Snai1 {P at Ser246, P at Thr203} [nucelus] (catalysed by (Pak1, Lats2))
11. Snai1 [nucelus] -> Zeb1 [nucelus] (transcription/translation) (PMID 29258163)
12. Snai1 [nucelus] inhibits (Cytokeratins, Cdh1, Claudins, Dsp, Pkp1, Pkp2, Crb3, Pals1, Ocln) (PMID 29258163)
13. Snai1 [nucelus] -> (Collagen, Cdh2, Fn1, Vtn, Mmp15, Mmp2, Mmp9, Id1, Id2) (transcription/translation)
14. Snai1 {P at Ser96} [nucelus] is converted to Snai1 {P at Ser96} [colorectal epithelial cell]
15. Snai1 {P at Ser96} [nucelus] leads to Snai1 [nucelus] (catalysed by Ctdsp1 [nucelus])
16. Snai1 {P at Ser96} [colorectal epithelial cell] modifies Snai1 {P, P at Ser96} [colorectal epithelial cell] (catalysed by Gsk3b {P at Ser9} [colorectal epithelial cell])
17. Snai1 {P, P at Ser96} [colorectal epithelial cell] is converted to Ubiquitin-mediated degradation [colorectal epithelial cell]
18. (Twist1 {P at Ser68}, Twist2 {P}) inhibits (Jup, Cdh1, Claudins, Ocln, Dsp)
19. (Twist1 {P at Ser68}, Twist2 {P}) -> (Cdh2, Fn1, Vtn, Sparc, Itga5) (transcription/translation)
20. (Jup, Cdh1, Claudins, Ocln, Dsp) leads to Epithelial-Mesenchymal Transition [nucelus] (dashed line)
21. (Cdh2, Fn1, Vtn, Sparc, Itga5) leads to Epithelial-Mesenchymal Transition [nucelus] (dashed line)
22. Snai2 [nucelus] is converted to Ubiquitin-mediated degradation [colorectal epithelial cell] (promoted by Trp53 [nucelus])
23. Snai2 [nucelus] -> Zeb2 [nucelus] (transcription/translation) (PMID 29258163)
24. Snai2 [nucelus] -> Zeb1 [nucelus] (transcription/translation) (PMID 29258163)
25. Snai2 [nucelus] inhibits Cdh1 [nucelus]
26. Zeb2 [nucelus] modifies Zeb2 {Sumo} [nucelus] (catalysed by (Suz12, Rbbp4, Eed, Ezh2))
27. Zeb2 [nucelus] inhibits (Cdh1, Pkp1, Pkp2, Crb3, Tjp1) (PMID 23856032)
28. Zeb2 {Sumo} [nucelus] leads to Zeb2 {Sumo} [colorectal epithelial cell]
29. (Cdh1, Pkp1, Pkp2, Crb3, Tjp1) leads to Epithelial-Mesenchymal Transition [nucelus] (dashed line)
30. Zeb1 [nucelus] inhibits (Cdh1, Pkp1, Pkp2, Crb3, Tjp1)
31. Zeb1 [nucelus] -> (MMPs, Cdh2, Vtn) (transcription/translation)
32. (MMPs, Cdh2, Vtn) leads to Epithelial-Mesenchymal Transition [nucelus] (dashed line)
33. (Cytokeratins, Cdh1, Claudins, Dsp, Pkp1, Pkp2, Crb3, Pals1, Ocln) leads to Epithelial-Mesenchymal Transition [nucelus] (dashed line)
34. (Collagen, Cdh2, Fn1, Vtn, Mmp15, Mmp2, Mmp9, Id1, Id2) leads to Epithelial-Mesenchymal Transition [nucelus] (dashed line)
35. (Tgfb1, Tgfb2, Tgfb3) binds (Tgfbr1, Tgfbr2)
36. (Tgfbr1, Tgfbr2) is converted to Shc1 [colorectal epithelial cell]
37. (Tgfbr1, Tgfbr2) leads to (Smad4, Smad2, Smad3)
38. (Tgfbr1, Tgfbr2) is converted to Traf6 [colorectal epithelial cell]
39. Shc1 [colorectal epithelial cell] leads to Grb2:Sos1:Sos2 complex
40. Grb2:Sos1:Sos2 complex leads to (Hras, Kras)
41. (Hras, Kras) is converted to (Pik3ca, Pik3cb, Pik3cd, Pik3r1, Pik3r2, Pik3r3)
42. (Hras, Kras) modifies Raf1 [colorectal epithelial cell]
43. (Pik3ca, Pik3cb, Pik3cd, Pik3r1, Pik3r2, Pik3r3) is converted to (Akt1, Akt2, Akt3)
44. (Akt1, Akt2, Akt3) inhibits Gsk3b {P at Ser9} [colorectal epithelial cell]
45. Raf1 [colorectal epithelial cell] modifies (Map2k1, Map2k2)
46. (Map2k1, Map2k2) modifies (Mapk3, Mapk1)
47. Traf6 [colorectal epithelial cell] leads to Nr2c2 [colorectal epithelial cell]
48. Nr2c2 [colorectal epithelial cell] leads to (Map2k3, Map2k6)
49. Nr2c2 [colorectal epithelial cell] leads to Map2k4 [colorectal epithelial cell]
50. (Map2k3, Map2k6) modifies (Mapk14, Mapk11, Mapk13, Mapk12)
51. Map2k4 [colorectal epithelial cell] modifies Mapk8 [colorectal epithelial cell]
52. Tgfb1 binds Nrp2 (PMID 29258163)
53. Nrp2 leads to Tgfbr1
54. (Jag1, Jag2, Dll1, Dll3, Dll4, Dlk1, Cdkl2) binds (Notch1, Notch2, Notch3, NOTCH4)
55. (Notch1, Notch2, Notch3, NOTCH4) leads to Rbpj [nucelus] (dashed line; PMID 25656897)
56. Rbpj [nucelus] -> (Twist1 {P at Ser68}, Twist2 {P}) (transcription/translation)
57. Rbpj [nucelus] -> Zeb2 [nucelus] (transcription/translation)
58. Rbpj [nucelus] -> Zeb1 [nucelus] (transcription/translation)
59. Gdf15 binds (Tgfbr1, Tgfbr2) (PMID 29258163)
60. Hypoxia leads to Hif1a [colorectal epithelial cell]
61. Hif1a [colorectal epithelial cell] leads to Zeb1 [nucelus] (PMID 29258163)
62. Tmprss4 leads to Zeb2 [nucelus] (PMID 29258163)
63. Tyrosine kinase receptors is converted to (Hras, Kras)
64. Smad4 [colorectal epithelial cell] leads to Snai1 [nucelus] (dashed line)
65. (Ca²⁺, Pdcd6) leads to Raf1 [colorectal epithelial cell] (PMID 32746883)
66. (Twist1, Twist2) leads to Degradation [colorectal epithelial cell]
67. (Twist1, Twist2) modifies (Twist1 {P at Ser68}, Twist2 {P}) (catalysed by (Mapk14, Mapk11, Mapk13, Mapk12), Mapk8 [colorectal epithelial cell], (Mapk3, Mapk1))
68. (Twist1 {P at Ser68}, Twist2 {P}) leads to (Twist1 {P at Ser68}, Twist2 {P})
69. Foxc2 [nucelus] leads to (Akt1, Akt2, Akt3) (dashed line; PMID 26269761)
70. Mef2d [nucelus] -> Zeb1 [nucelus] (transcription/translation) (PMID 29258163)
71. Prox1 [nucelus] leads to Mir9-2 [nucelus] (PMID 23045246)
72. Mir9-2 [nucelus] inhibits Cdh1 [nucelus]
73. Foxm1 [nucelus] leads to Zeb2 [nucelus] (PMID 23856032)
74. Foxm1 [nucelus] leads to Zeb1 [nucelus]
75. Foxq1 [nucelus] leads to Twist1 {P at Ser68} [nucelus] (PMID 23723077)
76. Foxq1 [nucelus] inhibits Cdh1 [nucelus] (PMID 21285253)

Also drawn, without a connecting line: TGFb and Ras/MAPK; Other effectors (Fmnl2, Tusc3, Eif5a2, Strap, Nubpl); Claudins (Cldn1, Cldn2, Cldn3, Cldn13, Cldn5, Cldn6, Cldn7, Cldn8, Cldn9, Cldn10, Cldn11, Cldn12, Cldn14, Cldn15, Cldn16, Cldn17, Cldn18, Cldn19, CLDN20, CLDN22, Cldn23, CLDN24); Collagens (Col4a1, Col4a2, Col4a3, Col4a4, Col4a5, Col4a6)

Genes and proteins (161): Map2k1, Fmnl2, Twist1, Prox1, Smad4, Gsk3b, Gdf15, Pik3ca, Tmprss4, Raf1, Foxq1, Tgfbr1, Jag1, Tusc3, Ctnnb1, Rbpj, Eif5a2, Strap, Mapk3, Fzd10, Mir9-2, Nubpl, Wnt16, Notch1, Akt1, Cdh1, Hras, Cldn1, Trp53, Pdcd6, Col4a1, Mef2d, Jup, Tgfb1, Nrp2, Traf6, Nr2c2, Map2k3, Map2k6, Map2k4, Mapk14, Mapk8, Shc1, Grb2, Sos1, Sos2, Kras, Map2k2, Mapk1, Akt2, Akt3, Snai1, Snai2, Notch2, Notch3, Notch4, Hif1a, Jag2, Dll1, Dll3, Dll4, Dlk1, Cdkl2, Twist2, Cdh2, Zeb2, Foxc2, Foxm1, Fn1, Ctdsp1, Pkd1, Pak1, Lats2, Suz12, Rbbp4, Eed, Ezh2, Zeb1, Tgfbr2, Tgfb2, Tgfb3, Mapk11, Mapk13, Mapk12, Smad2, Smad3, Dsp, Pkp1, Pkp2, Crb3, Pals1, Vtn, Mmp15, Mmp2, Mmp9, Id1, Id2, Ocln, Sparc, Itga5, Tjp1, Cldn2, Cldn3, Cldn13, Cldn5, Cldn6, Cldn7, Cldn8, Cldn9, Cldn10, Cldn11, Cldn12, Cldn14, Cldn15, Cldn16, Cldn17, Cldn18, Cldn19, Cldn20, Cldn22, Cldn23, Cldn24, Col4a2, Col4a3, Col4a4, Col4a5, Col4a6, Wnt1, Wnt4, Wnt2, Wnt3, Wnt5a, Wnt6, Wnt7a, Wnt7b, Wnt8a, Wnt8b, Wnt10b, Wnt11, Wnt2b, Wnt9a, Wnt9b, Wnt10a, Wnt5b, Wnt3a, Fzd2, Fzd5, Fzd3, Fzd1, Fzd4, Fzd6, Fzd7, Fzd8, Fzd9, Lrp5, Lrp6, Pik3cb, Pik3cd, Pik3r1, Pik3r2, Pik3r3

Metabolites: Ca²⁺ (CHEBI:29108)

Pathway name: Epithelial to mesenchymal transition in colorectal cancer
Mus musculus pathway, WikiPathways WP4239
This pathway was inferred from Homo sapiens pathway WP4239.gpml (WP4239_r140032) with a 94.0% conversion rate.
Classified as: colorectal cancer; disease of cellular proliferation; cancer pathway; colon epithelial cell

Epithelial to mesenchymal transition (EMT) is a process during which cells lose their epithelial characteristics, and gain mesenchymal properties, such as increased motility. In colorectal cancer (CRC), EMT is associated with an invasive or metastatic phenotype. During EMT, tumor cells undergo tight junction dissolution, disruption of apical–basal polarity, and reorganization of the cytoskeletal architecture, which enable cells to develop an invasive phenotype. In cancer cells, EMT is abnormally regulated by extracellular stimuli derived from the tumor microenvironment, including growth factors and inflammatory cytokines, along with intra-tumoral physical stresses such as hypoxia. Therefore, EMT programming allows tumor cells to adapt to the constant changes of the human tumor microenvironment, and thus to successfully metastasize. This pathway summarizes the major signaling pathways and inducers that promote EMT in CRC. 
A set of core transcription factors regulate EMT: SNAIL family of zinc-finger transcription factors SNAIL/SLUG; the zinc finger E-box binding homeobox (ZEB) family of transcription factors ZEB1/ZEB2, and the TWIST family of basic helix-loop-helix (bHLH) transcription factors TWIST1/TWIST2. 
(Adapted from Vu et al.) Phosphorylation sites were added based on information from PhosphoSitePlus (R).

Proteins on this pathway have targeted assays available via the CPTAC Assay Portal.

Diagram labels: Colorectal epithelial cell; Nucelus
Literature for components:
- Smad4: PMID 14715079, 10479724, 12821112, 8898652
- Kras: PMID 18316791, 19679400
References:
- Lu MH et al. (2012) Prospero homeobox 1 promotes epithelial-mesenchymal transition in colon cancer cells by inhibiting E-cadherin via miR-9. Clin Cancer Res. PMID 23045246
- Wang X et al. (2020) PDCD6 cooperates with C-Raf to facilitate colorectal cancer progression via Raf/MEK/ERK activation. J Exp Clin Cancer Res. PMID 32746883
- Takagi Y et al. (1996) Somatic alterations of the DPC4 gene in human colorectal cancers in vivo. Gastroenterology. PMID 8898652
- Amado RG et al. (2008) Wild-type KRAS is required for panitumumab efficacy in patients with metastatic colorectal cancer. J Clin Oncol. PMID 18316791
- Koyama M et al. (1999) Inactivation of both alleles of the DPC4/SMAD4 gene in advanced colorectal cancers: identification of seven novel somatic mutations in tumors from Japanese patients. Mutat Res. PMID 10479724
- Yang C et al. (2013) FOXM1 promotes the epithelial to mesenchymal transition by stimulating the transcription of Slug in human breast cancer. Cancer Lett. PMID 23856032
- Miyaki M et al. (2003) Role of Smad4 (DPC4) inactivation in human cancer. Biochem Biophys Res Commun. PMID 12821112
- Abba M et al. (2013) Unraveling the role of FOXQ1 in colorectal cancer metastasis. Mol Cancer Res. PMID 23723077
- Kranenburg O (2015) Prometastatic NOTCH Signaling in Colon Cancer. Cancer Discov. PMID 25656897
- De Bosscher K et al. (2004) Molecular and functional consequences of Smad4 C-terminal missense mutations in colorectal tumour cells. Biochem J. PMID 14715079
- Vu T et al. (2017) Regulation of EMT in Colorectal Cancer: A Culprit in Metastasis. Cancers (Basel). PMID 29258163
- Neumann J et al. (2009) Frequency and type of KRAS mutations in routine diagnostic analysis of metastatic colorectal cancer. Pathol Res Pract. PMID 19679400
- Li Q et al. (2015) Overexpression of forkhead Box C2 promotes tumor metastasis and indicates poor prognosis in colon cancer via regulating epithelial-mesenchymal transition. Am J Cancer Res. PMID 26269761
- Zhang H et al. (2011) Forkhead transcription factor foxq1 promotes epithelial-mesenchymal transition and breast cancer metastasis. Cancer Res. PMID 21285253
- Lamouille S et al. (2014) Molecular mechanisms of epithelial-mesenchymal transition. Nat Rev Mol Cell Biol. PMID 24556840
- Hornbeck PV et al. (2015) PhosphoSitePlus, 2014: mutations, PTMs and recalibrations. Nucleic Acids Res. PMID 25514926